NAD(+) biosynthesis in Chryseobacterium taiwanense

Class: Cofactor biosynthesis. Proteins placed by automatic annotation (unreviewed entries).

Sub-pathway: iminoaspartate from L-aspartate (oxidase route)
Step 1 of 1: L-aspartate oxidase (EC 1.4.3.16). Genes: RM51_00405 (A0A0B4DKL1)
  L-aspartate + O2 = iminosuccinate + H2O2 [RHEA:25876]

Sub-pathway: nicotinate D-ribonucleotide from nicotinate
Step 1 of 1: nicotinate phosphoribosyltransferase (EC 6.3.4.21). Genes: pncB (RM51_00895, A0A0B4EEF5)
  5-phospho-alpha-D-ribose 1-diphosphate + nicotinate + ATP + H2O = nicotinate beta-D-ribonucleotide + ADP + phosphate + diphosphate [RHEA:36163]

Sub-pathway: deamido-NAD(+) from nicotinate D-ribonucleotide
Step 1 of 1: nicotinate-nucleotide adenylyltransferase (EC 2.7.7.18). Genes: nadD (RM51_01240, A0A0B4CV60)
  nicotinate beta-D-ribonucleotide + ATP + H(+) = deamido-NAD(+) + diphosphate [RHEA:22860]

Sub-pathway: NAD(+) from deamido-NAD(+) (ammonia route)
Step 1 of 1: NAD(+) synthase (EC 6.3.1.5). Genes: RM51_07605 (A0A0B4DGG5)
  deamido-NAD(+) + NH4(+) + ATP = AMP + diphosphate + NAD(+) + H(+) [RHEA:21188]

Sub-pathway: quinolinate from iminoaspartate
Step 1 of 1: quinolinate synthase (EC 2.5.1.72). Genes: nadA (RM51_09185, A0A0B4D945)
  iminosuccinate + dihydroxyacetone phosphate = quinolinate + phosphate + 2 H2O + H(+) [RHEA:25888]

Not placed at a step:
Other members. Genes: RM51_00400 (A0A0B4CUR7)
